# DNA damage response > DNA damage sensing and signalling > DNA damage checkpoint activation > 9-1-1 DNA damage sensor complex

Organism: Zea mays
Source: MapMan bin assignment (PLAZA 5.0)

DNA damage response > DNA damage sensing and signalling > DNA damage checkpoint activation > 9-1-1 DNA damage sensor complex > component RAD9 (1):
LOC100283409

DNA damage response > DNA damage sensing and signalling > DNA damage checkpoint activation > 9-1-1 DNA damage sensor complex > component RAD1-LIKE (1):
LOC100283074

DNA damage response > DNA damage sensing and signalling > DNA damage checkpoint activation > 9-1-1 DNA damage sensor complex > component HUS1 (1):
LOC100282451

Identifier: 14.1.3.2
Parent bin: DNA damage response > DNA damage sensing and signalling > DNA damage checkpoint activation
Child terms with annotated genes: DNA damage response > DNA damage sensing and signalling > DNA damage checkpoint activation > 9-1-1 DNA damage sensor complex > component RAD9 (1); DNA damage response > DNA damage sensing and signalling > DNA damage checkpoint activation > 9-1-1 DNA damage sensor complex > component RAD1-LIKE (1); DNA damage response > DNA damage sensing and signalling > DNA damage checkpoint activation > 9-1-1 DNA damage sensor complex > component HUS1 (1)
